Tetrahydrofolate interconversion in Chitinophaga eiseniae

Class: One-carbon metabolism. Proteins placed by automatic annotation (unreviewed entries).

Member: glycine hydroxymethyltransferase (EC 2.1.2.1). Genes: glyA (SAMN04488128_102591, A0A1T4QUK7), glyA (HGH91_12800, A0A847SCJ6)
  (6R)-5,10-methylene-5,6,7,8-tetrahydrofolate + glycine + H2O = (6S)-5,6,7,8-tetrahydrofolate + L-serine [RHEA:15481]
Member: methylenetetrahydrofolate reductase (NADH) (EC 1.5.1.54); methylenetetrahydrofolate reductase [NAD(P)H] (EC 1.5.1.20). Genes: SAMN04488128_1021334 (A0A1T4RP88), metF (HGH91_09330, A0A847SJ89)
  (6S)-5-methyl-5,6,7,8-tetrahydrofolate + NAD(+) = (6R)-5,10-methylene-5,6,7,8-tetrahydrofolate + NADH + H(+) [RHEA:19821]
Member: methylenetetrahydrofolate dehydrogenase (NADP(+)) (EC 1.5.1.5); methenyltetrahydrofolate cyclohydrolase (EC 3.5.4.9). Genes: folD (SAMN04488128_102233, A0A1T4Q8X0), folD (HGH91_17025, A0A847SN90)
  (6R)-5,10-methylene-5,6,7,8-tetrahydrofolate + NADP(+) = (6R)-5,10-methenyltetrahydrofolate + NADPH [RHEA:22812]
  (6R)-5,10-methenyltetrahydrofolate + H2O = (6R)-10-formyltetrahydrofolate + H(+) [RHEA:23700]
Other members. Genes: HGH91_27825 (A0A847SVG5)
